Pathway: Citrate cycle (TCA cycle) - Curtobacterium sp. BH-2-1-1
KEGG pathway cub00020
Organism: Curtobacterium sp. BH-2-1-1 (Prokaryotes > Bacteria > Actinomycetota > Curtobacterium)
Genes are placed on KEGG's reference pathway by orthology. The organism may not use every step.
Class: Metabolism > Carbohydrate metabolism

The citrate cycle (TCA cycle, Krebs cycle) is an important aerobic pathway for the final steps of the oxidation of carbohydrates and fatty acids. The cycle starts with acetyl-CoA, the activated form of acetate, derived from glycolysis and pyruvate oxidation for carbohydrates and from beta oxidation of fatty acids. The two-carbon acetyl group in acetyl-CoA is transferred to the four-carbon compound of oxaloacetate to form the six-carbon compound of citrate. In a series of reactions two carbons in citrate are oxidized to CO2 and the reaction pathway supplies NADH for use in the oxidative phosphorylation and other metabolic processes. The pathway also supplies important precursor metabolites including 2-oxoglutarate. At the end of the cycle the remaining four-carbon part is transformed back to oxaloacetate. According to the genome sequence data, many organisms seem to lack genes for the full cycle, but contain genes for specific segments.

## Citrate cycle (TCA cycle, Krebs cycle) (module M00009, complete in this genome)
1. Acetyl-CoA + Oxaloacetate <=> Citrate. Citrate + CoA <=> Acetyl-CoA + H2O + Oxaloacetate (R00351, EC 2.3.3.1). Catalysed by citrate synthase: BJK06_03410.
2. Citrate <=> Isocitrate. Citrate <=> cis-Aconitate + H2O (R01325, EC 4.2.1.3). Catalysed by aconitate hydratase A / 2-methylisocitrate dehydratase: BJK06_16565. Then: Isocitrate <=> cis-Aconitate + H2O (R01900, EC 4.2.1.3). Catalysed by aconitate hydratase A / 2-methylisocitrate dehydratase: BJK06_16565. Alternatively: Citrate <=> Isocitrate (R01324, EC 4.2.1.3). Catalysed by aconitate hydratase A / 2-methylisocitrate dehydratase: BJK06_16565.
3. Isocitrate => 2-Oxoglutarate. Isocitrate + NADP+ <=> Oxalosuccinate + NADPH + H+ (R01899, EC 1.1.1.42). Catalysed by isocitrate dehydrogenase: BJK06_08650. Then: Oxalosuccinate <=> 2-Oxoglutarate + CO2 (R00268, EC 1.1.1.42). Catalysed by isocitrate dehydrogenase: BJK06_08650. Alternatively: Isocitrate + NADP+ <=> 2-Oxoglutarate + CO2 + NADPH + H+ (R00267, EC 1.1.1.42). Catalysed by isocitrate dehydrogenase: BJK06_08650.
4. 2-Oxoglutarate + Enzyme N6-(lipoyl)lysine => [Dihydrolipoyllysine-residue succinyltransferase] S-succinyldihydrolipoyllysine. 2-Oxoglutarate + Thiamin diphosphate <=> 3-Carboxy-1-hydroxypropyl-ThPP + CO2 (R00621, EC 1.2.4.2). Catalysed by multifunctional 2-oxoglutarate metabolism enzyme: kgd (BJK06_01120). Then: 3-Carboxy-1-hydroxypropyl-ThPP + Enzyme N6-(lipoyl)lysine <=> [Dihydrolipoyllysine-residue succinyltransferase] S-succinyldihydrolipoyllysine + Thiamin diphosphate (R03316, EC 1.2.4.2). Catalysed by multifunctional 2-oxoglutarate metabolism enzyme: kgd. Alternatively: 2-Oxoglutarate + Enzyme N6-(lipoyl)lysine <=> [Dihydrolipoyllysine-residue succinyltransferase] S-succinyldihydrolipoyllysine + CO2 (R01700, EC 1.2.4.2). Catalysed by multifunctional 2-oxoglutarate metabolism enzyme: kgd.
5. [Dihydrolipoyllysine-residue succinyltransferase] S-succinyldihydrolipoyllysine <=> Succinyl-CoA + Enzyme N6-(dihydrolipoyl)lysine. Succinyl-CoA + Enzyme N6-(dihydrolipoyl)lysine <=> CoA + [Dihydrolipoyllysine-residue succinyltransferase] S-succinyldihydrolipoyllysine (R02570, EC 2.3.1.61). Catalysed by multifunctional 2-oxoglutarate metabolism enzyme: kgd.
6. Enzyme N6-(dihydrolipoyl)lysine <=> Enzyme N6-(lipoyl)lysine. Enzyme N6-(dihydrolipoyl)lysine + NAD+ <=> Enzyme N6-(lipoyl)lysine + NADH + H+ (R07618, EC 1.8.1.4). Catalysed by dihydrolipoyl dehydrogenase: BJK06_16480.
7. Succinyl-CoA <=> Succinate. ATP + Succinate + CoA <=> ADP + Orthophosphate + Succinyl-CoA (R00405, EC 6.2.1.5). Catalysed by succinyl-CoA synthetase alpha subunit: BJK06_09885; succinyl-CoA synthetase beta subunit: BJK06_09880.
8. Succinate <=> Fumarate. Quinone + Succinate <=> Hydroquinone + Fumarate (R02164, EC 1.3.5.1). Catalysed by succinate dehydrogenase flavoprotein subunit: BJK06_14300; succinate dehydrogenase iron-sulfur subunit: BJK06_14295; succinate dehydrogenase cytochrome b subunit: BJK06_14310; succinate dehydrogenase membrane anchor subunit: BJK06_14305.
9. Fumarate <=> (S)-Malate. (S)-Malate <=> Fumarate + H2O (R01082, EC 4.2.1.2). Catalysed by fumarate hydratase, class II: aspA (BJK06_03730).
10. (S)-Malate => Oxaloacetate. (S)-Malate + Quinone <=> Oxaloacetate + Hydroquinone (R00361, EC 1.1.5.4). Catalysed by malate dehydrogenase (quinone): BJK06_14065.

## Pyruvate oxidation, pyruvate => acetyl-CoA (module M00307, complete in this genome)
1. Pyruvate + Thiamin diphosphate => 2-(alpha-Hydroxyethyl)thiamine diphosphate. Pyruvate + Thiamin diphosphate <=> 2-(alpha-Hydroxyethyl)thiamine diphosphate + CO2 (R00014, EC 1.2.4.1). Catalysed by pyruvate dehydrogenase E1 component: BJK06_16030.
2. 2-(alpha-Hydroxyethyl)thiamine diphosphate + Enzyme N6-(lipoyl)lysine <=> [Dihydrolipoyllysine-residue acetyltransferase] S-acetyldihydrolipoyllysine + Thiamin diphosphate (R03270, EC 1.2.4.1). Catalysed by pyruvate dehydrogenase E1 component: BJK06_16030.
3. [Dihydrolipoyllysine-residue acetyltransferase] S-acetyldihydrolipoyllysine <=> Acetyl-CoA + Enzyme N6-(dihydrolipoyl)lysine. Acetyl-CoA + Enzyme N6-(dihydrolipoyl)lysine <=> CoA + [Dihydrolipoyllysine-residue acetyltransferase] S-acetyldihydrolipoyllysine (R02569, EC 2.3.1.12). Catalysed by pyruvate dehydrogenase E2 component (dihydrolipoyllysine-residue acetyltransferase): BJK06_16475.
Alternative to steps 1-3: Pyruvate => Acetyl-CoA. Pyruvate + CoA + NAD+ <=> Acetyl-CoA + CO2 + NADH + H+ (R00209, EC 1.2.1.104). Catalysed by pyruvate dehydrogenase E1 component: BJK06_16030; dihydrolipoyl dehydrogenase: BJK06_16480; pyruvate dehydrogenase E2 component (dihydrolipoyllysine-residue acetyltransferase): BJK06_16475.
4. Enzyme N6-(dihydrolipoyl)lysine <=> Enzyme N6-(lipoyl)lysine. Reaction R07618 (BJK06_16480), as in step 6 of module M00009.

## Further reactions
Pyruvate => Oxaloacetate. ATP + Pyruvate + HCO3- <=> ADP + Orthophosphate + Oxaloacetate (R00344, EC 6.4.1.1). Catalysed by pyruvate carboxylase: BJK06_15475.

## Modules complete in this genome
Citrate cycle, first carbon oxidation, oxaloacetate => 2-oxoglutarate (M00010)
Citrate cycle, second carbon oxidation, 2-oxoglutarate => oxaloacetate (M00011)
Citrate cycle (TCA cycle, Krebs cycle) (M00009)
Pyruvate oxidation, pyruvate => acetyl-CoA (M00307)
